Organism: Panicum hallii
Source: MapMan bin assignment (PLAZA 5.0)

Genes assigned to this bin (6):
Pahal.2G023300, Pahal.3G112000, Pahal.3G493200, Pahal.5G405100, Pahal.9G062800, Pahal.9G157800

MapMan bin: External stimuli response > light > red/far red light > transcriptional regulator (PIF)
Identifier: 26.1.1.7
Parent bin: External stimuli response > light > red/far red light
